Pathway: Homologous recombination - Symphalangus syndactylus (siamang)
KEGG pathway ssyn03440
Organism: Symphalangus syndactylus (siamang) (Eukaryotes > Animals > Mammals > Primates)
Genes are placed on KEGG's reference pathway by orthology. The organism may not use every step.
Class: Genetic Information Processing > Replication and repair

Interactions and regulation (reference wiring, genes placed by orthology)
Key: -> activation, -| inhibition, => induced expression, =| repressed expression, --- binding, -+- dissociation, ..> indirect effect, -/- lost interaction, ... state change.
ATM phosphorylates BRCA1
BRCA1 --- BRIP1; BARD1; RBBP8; PALB2; ABRAXAS1
BRCA1 is linked to BRCA2 and 129479473 [SHFM1] (relation type not given)
RBBP8 --- MRE11
BRIP1 --- TOPBP1
BRCA2 --- 129479473 [SHFM1]
PALB2 --- BRCA2
RAD50 --- MRE11; RBBP8
RAD50 is linked to NBN (relation type not given)
BABAM1 --- BABAM2; BRCC3; ABRAXAS1
BABAM1 is linked to UIMC1 (relation type not given)
SYCP3 -| BRCA2

Genes
PNPT1 (129461525): polyribonucleotide nucleotidyltransferase [K00962; EC 2.7.7.8]
CDK1 (129480527): cyclin-dependent kinase 1 [K02087; EC 2.7.11.22, 2.7.11.23]
CDK2 (129465933): cyclin-dependent kinase 2 [K02206; EC 2.7.11.22]
MCM5 (129467841): DNA replication licensing factor MCM5 [K02209; EC 5.6.2.3]
MCM7 (129489589): DNA replication licensing factor MCM7 [K02210; EC 5.6.2.3]
MCM4 (129486487): DNA replication licensing factor MCM4 [K02212; EC 5.6.2.3]
CHEK1 (129479838): serine/threonine-protein kinase CHEK1 [K02216; EC 2.7.11.1]
POLD1 (129460934): DNA polymerase delta subunit 1 [K02327; EC 2.7.7.7]
POLD2 (129489971): DNA polymerase delta subunit 2 [K02328]
MCM2 (129471250): DNA replication licensing factor MCM2 [K02540; EC 5.6.2.3]
MCM3 (129473699): DNA replication licensing factor MCM3 [K02541; EC 5.6.2.3]
MCM6 (129472412): DNA replication licensing factor MCM6 [K02542; EC 5.6.2.3]
RAD1 (129465046): cell cycle checkpoint protein [K02830; EC 3.1.11.2]
129459418: single-strand DNA-binding protein [K03111]
129469793: single-strand DNA-binding protein [K03111]
SSBP1 (129485098): single-strand DNA-binding protein [K03111]
TOP3A (129462222): DNA topoisomerase III [K03165; EC 5.6.2.1]
TOP3B (129467664): DNA topoisomerase III [K03165; EC 5.6.2.1]
POLD3 (129484619): DNA polymerase delta subunit 3 [K03504]
POLD4 (129478195): DNA polymerase delta subunit 4 [K03505]
TP53 (129469721): tumor protein p53 [K04451]
RAD51 (129482651): (RefSeq) DNA repair protein RAD51 homolog 1 isoform X1 [K04482]
ATM (129479608): serine-protein kinase ATM [K04728; EC 2.7.11.1]
ATR (129491198): serine/threonine-protein kinase ATR [K06640; EC 2.7.11.1]
CHEK2 (129467949): serine/threonine-protein kinase CHEK2 [K06641; EC 2.7.11.1]
RAD17 (129468021): cell cycle checkpoint protein [K06662]
RPA1 (129470543): replication factor A1 [K07466]
MLH1 (129484775): DNA mismatch repair protein MLH1 [K08734]
MSH6 (129461631): DNA mismatch repair protein MSH6 [K08737]
BRCA2 (129464040): breast cancer 2 susceptibility protein [K08775]
MUS81 (129470967): crossover junction endonuclease MUS81 [K08991; EC 3.1.22.-]
SLX4 (129462444): structure-specific endonuclease subunit SLX4 (BTB/POZ domain-containing protein 12) [K10484]
UBE2N (129460047): ubiquitin-conjugating enzyme E2 N [K10580; EC 2.3.2.23]
HERC2 (129482525): E3 ubiquitin-protein ligase HERC2 [K10595; EC 2.3.2.26]
BRCA1 (129469801): breast cancer type 1 susceptibility protein [K10605; EC 2.3.2.27]
RAD18 (129471047): E3 ubiquitin-protein ligase RAD18 [K10627; EC 2.3.2.27]
BARD1 (129488388): BRCA1-associated RING domain protein 1 [K10683]
129463722: ubiquitin-conjugating enzyme E2 variant [K10704]
UBE2V1 (129474629): ubiquitin-conjugating enzyme E2 variant [K10704]
UBE2V2 (129486488): ubiquitin-conjugating enzyme E2 variant [K10704]
129487324: ubiquitin-conjugating enzyme E2 variant [K10704]
134735836: ubiquitin-conjugating enzyme E2 variant [K10704]
TOPBP1 (129491286): topoisomerase (DNA) II binding protein 1 [K10728]
RECQL4 (129486952): ATP-dependent DNA helicase Q4 [K10730; EC 5.6.2.4]
RPA2 (129472023): replication factor A2 [K10739]
RPA3 (129479465): replication factor A3 [K10740]
RPA4 (129476470): replication factor A4 [K10741]
129480121: DNA replication ATP-dependent helicase/nuclease Dna2 [K10742; EC 5.6.2.3, 3.1.-.-]
DNA2 (129480565): DNA replication ATP-dependent helicase/nuclease Dna2 [K10742; EC 5.6.2.3, 3.1.-.-]
EXO1 (129458866): exonuclease 1 [K10746; EC 3.1.-.-]
LIG1 (129459270): DNA ligase 1 [K10747; EC 6.5.1.1, 6.5.1.6, 6.5.1.7]
MRE11 (129484780): double-strand break repair protein MRE11 [K10865]
RAD50 (129493353): DNA repair protein RAD50 [K10866; EC 3.6.-.-]
NBN (129486585): nibrin [K10867]
RAD51B (129487747): RAD51-like protein 1 [K10869]
RAD51C (129470606): RAD51-like protein 2 [K10870]
RAD51D (129470312): RAD51-like protein 3 [K10871]
RAD52 (129483548): DNA repair and recombination protein RAD52 [K10873]
RAD54L (129469149): DNA repair and recombination protein RAD54 and RAD54-like protein [K10875; EC 5.6.2.-]
RAD54B (129486614): DNA repair and recombination protein RAD54B [K10877; EC 5.6.2.-]
XRCC2 (129476905): DNA-repair protein XRCC2 [K10879]
XRCC3 (129487403): DNA-repair protein XRCC3 [K10880]
129479473: 26S proteasome complex subunit SEM1 isoform X1 [K10881]
FANCM (129489155): fanconi anemia group M protein [K10896]
PALB2 (129457509): partner and localizer of BRCA2 [K10897]
WRN (129491482): werner syndrome ATP-dependent helicase [K10900; EC 5.6.2.4]
BLM (129482057): bloom syndrome protein [K10901; EC 5.6.2.4]
RECQL5 (129461920): ATP-dependent DNA helicase Q5 [K10902; EC 5.6.2.4]
HUS1 (134731294): HUS1 checkpoint protein [K10903]
ATRIP (129482219): ATR interacting protein [K10905]
RMI1 (129479269): RecQ-mediated genome instability protein 1 [K10990]
RAD9A (129478444): cell cycle checkpoint control protein RAD9A [K10994; EC 3.1.11.2]
MACROH2A1 (129457842): histone H2A [K11251]
H2AC25 (129458141): histone H2A [K11251]
129473366: histone H2A [K11251]
129473367: histone H2A [K11251]
129473368: histone H2A [K11251]
H2AC4 (129473369): histone H2A [K11251]
H2AC11 (129473571): histone H2A [K11251]
H2AC17 (129473572): histone H2A [K11251]
129473573: histone H2A [K11251]
H2AC12 (129473575): histone H2A [K11251]
129473586: histone H2A [K11251]
129473587: histone H2A [K11251]
H2AC1 (129473605): histone H2A [K11251]
129475192: histone H2A [K11251]
H2AL3 (129475279): histone H2A [K11251]
H2AB1 (129476355): histone H2A [K11251]
129476461: histone H2A [K11251]
H2AX (129479762): histone H2A [K11251]
129480175: histone H2A [K11251]
MACROH2A2 (129480596): histone H2A [K11251]
H2AJ (129483319): histone H2A [K11251]
H2AZ2 (129489955): histone H2A [K11251]
129491263: histone H2A [K11251]
H2AZ1 (129492073): histone H2A [K11251]
H2AC20 (134733885): histone H2A [K11251]
134733887: histone H2A [K11251]
134734275: histone H2A [K11251]
134734276: histone H2A [K11251]
PDS5B (129464042): sister chromatid cohesion protein PDS5 [K11267]
PDS5A (129464928): sister chromatid cohesion protein PDS5 [K11267]
H1-0 (129467359): histone H1/5 [K11275]
H1-10 (129471013): histone H1/5 [K11275]
H1-1 (129473252): histone H1/5 [K11275]
H1-3 (129473359): histone H1/5 [K11275]
H1-4 (129473360): histone H1/5 [K11275]
H1-2 (129473362): histone H1/5 [K11275]
H1-6 (129473363): histone H1/5 [K11275]
H1-5 (129473566): histone H1/5 [K11275]
BRCC3 (129476352): BRCA1/BRCA2-containing complex subunit 3 [K11864; EC 3.4.19.-]
BABAM2 (129468091): BRCA1-A complex subunit BRE [K12173]
SLX1A (129492885): structure-specific endonuclease subunit SLX1 [K15078; EC 3.6.1.-]
PIF1 (129482381): ATP-dependent DNA helicase PIF1 [K15255; EC 5.6.2.3]
GEN1 (129468519): holliday junction resolvase GEN1/YEN1 [K15338; EC 3.1.-.-]
BRIP1 (129469759): fanconi anemia group J protein [K15362; EC 5.6.2.3]
RMI2 (129462627): RecQ-mediated genome instability protein 2 [K15365]
PIAS4 (129465342): E3 SUMO-protein ligase PIAS4 [K16065; EC 2.3.2.27]
SYCP3 (129461272): synaptonemal complex protein 3 [K19528]
RBBP8 (129459517): DNA endonuclease RBBP8 [K20773; EC 3.1.-.-]
ABRAXAS1 (129492176): BRCA1-A complex subunit Abraxas [K20774]
UIMC1 (129485968): BRCA1-A complex subunit RAP80 [K20775]
BABAM1 (129460855): BRISC and BRCA1-A complex member 1 [K20776]
MDC1 (129473112): mediator of DNA damage checkpoint protein 1 [K20780]
TP53BP1 (129482707): tumor suppressor p53-binding protein 1 [K20915]
NSMCE2 (129486801): E3 SUMO-protein ligase NSE2 [K22756; EC 2.3.2.-]
FIGNL1 (129489926): fidgetin-like protein 1 [K22766; EC 5.6.2.-]
SMC5 (129479336): structural maintenance of chromosomes protein 5 [K22803]
SMC6 (129468517): structural maintenance of chromosomes protein 6 [K22804]
SPIDR (129486492): DNA repair-scaffolding protein [K22806]
NSMCE1 (129492818): non-structural maintenance of chromosomes element 1 [K22817; EC 2.3.2.27]
NSMCE3 (129482539): non-structural maintenance of chromosomes element 3 [K22823]
NSMCE4A (129465207): non-structural maintenance of chromosomes element 4 [K22825]
ZSWIM7 (129470746): zinc finger SWIM domain-containing protein 7 [K25770]
